A KEGG organism pathway
Organism: Lysinibacillus agricola (Prokaryotes > Bacteria > Bacilli > Lysinibacillus)
Genes are placed on KEGG's reference pathway by orthology. The organism may not use every step.

## Reactions
- D-Fructose => D-Fructose 6-phosphate. ATP + D-Fructose <=> ADP + D-Fructose 6-phosphate (R00760, EC 2.7.1.4). Catalysed by fructokinase: FJQ98_00770, FJQ98_09715.
- D-Fructose 6-phosphate => D-Fructose 1,6-bisphosphate. ATP + D-Fructose 6-phosphate <=> ADP + D-Fructose 1,6-bisphosphate (R00756, EC 2.7.1.11). Catalysed by 6-phosphofructokinase 1: pfkA (FJQ98_21615).
- D-Fructose 1,6-bisphosphate => D-Fructose 6-phosphate. D-Fructose 1,6-bisphosphate + H2O <=> D-Fructose 6-phosphate + Orthophosphate (R00762, EC 3.1.3.11). Catalysed by fructose-1,6-bisphosphatase II: glpX (FJQ98_03500).
- D-Fructose 1,6-bisphosphate <=> D-Glyceraldehyde 3-phosphate. D-Fructose 1,6-bisphosphate <=> Glycerone phosphate + D-Glyceraldehyde 3-phosphate (R01068, EC 4.1.2.13). Catalysed by fructose-bisphosphate aldolase, class II: FJQ98_03485.
- D-Fructose 1-phosphate <=> Glycerone phosphate + D-Glyceraldehyde (R02568, EC 4.1.2.13). Catalysed by fructose-bisphosphate aldolase, class II: FJQ98_03485.
- L-Rhamnulose => L-Rhamnulose 1-phosphate. ATP + L-Rhamnulose <=> ADP + L-Rhamnulose 1-phosphate (R03014, EC 2.7.1.5). Catalysed by rhamnulokinase: FJQ98_01020.
- L-Fuculose 1-phosphate => (S)-Lactaldehyde + Glycerone phosphate. L-Fuculose 1-phosphate <=> Glycerone phosphate + (S)-Lactaldehyde (R02262, EC 4.1.2.17). Catalysed by L-fuculose-phosphate aldolase: FJQ98_01015, FJQ98_07065.
- D-Allose 6-phosphate <=> D-Allulose 6-phosphate (R09030, EC 5.3.1.6). Catalysed by ribose 5-phosphate isomerase B: rpiB (FJQ98_03570).

Name of this pathway: Fructose and mannose metabolism - Lysinibacillus agricola
KEGG pathway lagr00051
Class: Metabolism > Carbohydrate metabolism
